XMP biosynthesis via salvage pathway in Martinezella multihospitum

Class: Purine metabolism. Proteins placed by automatic annotation (unreviewed entries).

Sub-pathway: XMP from xanthine
Step 1 of 1: xanthine phosphoribosyltransferase (EC 2.4.2.22); hypoxanthine phosphoribosyltransferase (EC 2.4.2.8). Genes: gpt (GA0061103_6002, A0A1C3WQ01)
  XMP + diphosphate = xanthine + 5-phospho-alpha-D-ribose 1-diphosphate [RHEA:10800]
  IMP + diphosphate = hypoxanthine + 5-phospho-alpha-D-ribose 1-diphosphate [RHEA:17973]
  GMP + diphosphate = guanine + 5-phospho-alpha-D-ribose 1-diphosphate [RHEA:25424]
